MapMan bin: RNA biosynthesis > organelle machinery > RNA polymerase activities > plastid-encoded RNA polymerase (PEP) complex > regulatory co-factor components > component TAC13
Species: Dioscorea dumetorum
Database: MapMan bin assignment (PLAZA 5.0)
Identifier: 15.6.1.2.3.4
Parent bin: RNA biosynthesis > organelle machinery > RNA polymerase activities > plastid-encoded RNA polymerase (PEP) complex > regulatory co-factor components

Genes assigned to this bin (2):
- DDU171G0026
- DDU602G0016
